Adenosylcobalamin biosynthesis in Brumimicrobium aurantiacum

Class: Cofactor biosynthesis. Proteins placed by automatic annotation (unreviewed entries).

Sub-pathway: adenosylcobalamin from cob(II)yrinate a,c-diamide
Step 2 of 7: corrinoid adenosyltransferase (EC 2.5.1.17). Genes: DXU93_00050 (A0A3E1F0M7)
  2 cob(II)yrinate a,c diamide + reduced [electron-transfer flavoprotein] + 2 ATP = 2 adenosylcob(III)yrinate a,c-diamide + 2 triphosphate + oxidized [electron-transfer flavoprotein] + 3 H(+) [RHEA:11528]
  2 cob(II)alamin + reduced [electron-transfer flavoprotein] + 2 ATP = 2 adenosylcob(III)alamin + 2 triphosphate + oxidized [electron-transfer flavoprotein] + 3 H(+) [RHEA:28671]
